MapMan bin: DNA damage response > nucleotide excision repair (NER) > multi-functional TFIIh complex > CAK kinase module > cyclin subunit
Species: Eragrostis curvula
Database: MapMan bin assignment (PLAZA 5.0)
Identifier: 14.6.3.1.2
Parent bin: DNA damage response > nucleotide excision repair (NER) > multi-functional TFIIh complex > CAK kinase module

Genes assigned to this bin (1):
- EJB05_04641
